Phospholipid metabolism in Terrabacter aerolatus

Class: Lipid metabolism. Proteins placed by automatic annotation (unreviewed entries).

Member: acyl phosphate:glycerol-3-phosphate acyltransferase (EC 2.3.1.275). Genes: plsY (TAE01_09220, A0A512CY14)
  an acyl phosphate + sn-glycerol 3-phosphate = a 1-acyl-sn-glycero-3-phosphate + phosphate [RHEA:34075]
Other members. Genes: TAE01_23300 (A0A512D2N8), pgsA (TAE01_25910, A0A512D2T9)
